EMBL GEMs Mycobacterium triplex DSM 44626: Transport
Organism: Mycobacterium triplex DSM 44626
69 reactions and 47 genes.
The model file names no subsystems; reactions are grouped by the subsystem or pathway that their identifiers have in BiGG, VMH, KEGG or MetaCyc, so a group may be only a fragment of its pathway.

1. 2 Phosphoglycolate transport inout via proton symport
   H+ [extracellular space] + 2-Phosphoglycolate [extracellular space] ⇌ 2-Phosphoglycolate [cytosol] + H+ [cytosol]

2. L arabinitol transport via passive diffusion
   L Arabinitol [extracellular space] ⇌ L Arabinitol [cytosol]

3. ACYSBMNt
   Acetyl-cystine-bimane [cytosol] ⇌ Acetyl-cystine-bimane [extracellular space]

4. L-arabinose transport via proton symport
   L-Arabinose [extracellular space] + H+ [extracellular space] ⇌ L-Arabinose [cytosol] + H+ [cytosol]
   Genes: WP_036472275.1

5. L asparagine reversible transport via proton symport
   L-Asparagine [extracellular space] + H+ [extracellular space] ⇌ L-Asparagine [cytosol] + H+ [cytosol]
   Genes: WP_036469749.1

6. Beta Alanine transport in via proton symport
   Beta-Alanine [extracellular space] + H+ [extracellular space] → Beta-Alanine [cytosol] + H+ [cytosol]
   Genes: WP_036472087.1

7. BMNt
   Bimane [cytosol] ⇌ Bimane [extracellular space]

8. Butanesulfonate transport via ABC system
   ATP [cytosol] + H2O [cytosol] + Butanesulfonate [extracellular space] → ADP [cytosol] + H+ [cytosol] + Phosphate [cytosol] + Butanesulfonate [cytosol]

9. Calcium transport inout via proton antiporter
   Calcium [cytosol] + H+ [extracellular space] ⇌ H+ [cytosol] + Calcium [extracellular space]
   Genes: WP_036465689.1 or WP_036472393.1

10. Oligo-cellulose (6) transport via ABC system
   ATP [cytosol] + H2O [cytosol] + Cellulose (n=6 repeating units) [extracellular space] → ADP [cytosol] + H+ [cytosol] + Phosphate [cytosol] + Cellulose (n=6 repeating units) [cytosol]

11. Choline transport via ABC system
   ATP [cytosol] + H2O [cytosol] + Choline [extracellular space] → ADP [cytosol] + Choline [cytosol] + H+ [cytosol] + Phosphate [cytosol]
   Genes: WP_036465358.1 and WP_036465360.1 and WP_036465362.1 and WP_036465364.1

12. Choline sulfate transport in via ABC system
   ATP [cytosol] + H2O [cytosol] + Choline sulfate [extracellular space] → ADP [cytosol] + H+ [cytosol] + Phosphate [cytosol] + Choline sulfate [cytosol]

13. L-carnitine transport via ABC system
   ATP [cytosol] + H2O [cytosol] + L-Carnitine [extracellular space] → ADP [cytosol] + L-Carnitine [cytosol] + H+ [cytosol] + Phosphate [cytosol]
   Genes: WP_036465358.1 and WP_036465360.1 and WP_036465362.1 and WP_036465364.1

14. Crotonobetaine transport in via ABC system
   ATP [cytosol] + H2O [cytosol] + Crotonobetaine [extracellular space] → ADP [cytosol] + Crotonobetaine [cytosol] + H+ [cytosol] + Phosphate [cytosol]

15. Cys Gly transport in via symport
   Cys-Gly [extracellular space] + H+ [extracellular space] → Cys-Gly [cytosol] + H+ [cytosol]

16. Cytidine transport in via proton symport
   Cytidine [extracellular space] + H+ [extracellular space] → Cytidine [cytosol] + H+ [cytosol]

17. D-alanine transport via proton symport
   D-Alanine [extracellular space] + H+ [extracellular space] ⇌ D-Alanine [cytosol] + H+ [cytosol]
   Genes: WP_036469380.1

18. D-serine transport via proton symport
   H+ [extracellular space] + D-Serine [extracellular space] ⇌ H+ [cytosol] + D-Serine [cytosol]
   Genes: WP_036469380.1

19. Ethanesulfonate transport via ABC system
   ATP [cytosol] + H2O [cytosol] + Ethanesulfonate [extracellular space] → ADP [cytosol] + H+ [cytosol] + Phosphate [cytosol] + Ethanesulfonate [cytosol]

20. Iron (II) transport via ABC system
   ATP [cytosol] + H2O [cytosol] + Fe2+ [extracellular space] → ADP [cytosol] + Fe2+ [cytosol] + H+ [cytosol] + Phosphate [cytosol]
   Genes: WP_036467997.1 or (WP_036470641.1 and WP_036470642.1)

21. Iron (III) transport via ABC system, EC 3.6.3.30
   ATP [cytosol] + H2O [cytosol] + Fe3+ [extracellular space] → ADP [cytosol] + Fe3+ [cytosol] + H+ [cytosol] + Phosphate [cytosol]
   Genes: WP_036470641.1 and WP_036470642.1

22. Ferric iron uptake, plasma membrane
   Fe3+ [extracellular space] → Fe3+ [cytosol]
   Genes: WP_036469539.1 and WP_036472581.1 and WP_051641314.1

23. Folate transport via proton simport
   H+ [extracellular space] + Folate [extracellular space] ⇌ H+ [cytosol] + Folate [cytosol]

24. D galactose transport in via proton symport
   D-Galactose [extracellular space] + H+ [extracellular space] → D-Galactose [cytosol] + H+ [cytosol]
   Genes: WP_036467083.1 or WP_036472275.1

25. D-glucose transport via ABC system, EC 3.6.3.17
   ATP [cytosol] + H2O [cytosol] + D-Glucose [extracellular space] → ADP [cytosol] + D-Glucose [cytosol] + H+ [cytosol] + Phosphate [cytosol]
   Genes: WP_036470821.1 and WP_036470823.1 and WP_084163644.1

26. Glucan transport via ATP transporter
   ATP [cytosol] + H2O [cytosol] + Beta-1,3/1,4-glucan (Barley, n=6, Glc beta1->3,4 Glc) [extracellular space] → ADP [cytosol] + H+ [cytosol] + Phosphate [cytosol] + Beta-1,3/1,4-glucan (Barley, n=6, Glc beta1->3,4 Glc) [cytosol]

27. Glucan transport via ATP transporter
   ATP [cytosol] + H2O [cytosol] + Beta-1,3/1,4-glucan (Barley, n=4, Glc beta1->3,4 Glc) [extracellular space] → ADP [cytosol] + H+ [cytosol] + Phosphate [cytosol] + Beta-1,3/1,4-glucan (Barley, n=4, Glc beta1->3,4 Glc) [cytosol]

28. Glycine betaine transport via ABC system
   ATP [cytosol] + H2O [cytosol] + Glycine betaine [extracellular space] → ADP [cytosol] + Glycine betaine [cytosol] + H+ [cytosol] + Phosphate [cytosol]
   Genes: WP_036465358.1 and WP_036465360.1 and WP_036465362.1 and WP_036465364.1

29. Glycine betaine transport via proton symport, reversible
   Glycine betaine [extracellular space] + H+ [extracellular space] ⇌ Glycine betaine [cytosol] + H+ [cytosol]

30. Glycerol-3-phosphate : phosphate antiporter
   Phosphate [cytosol] + Glycerol 3-phosphate [extracellular space] → Glycerol 3-phosphate [cytosol] + Phosphate [extracellular space]

31. Hexanesulfonate transport via ABC system
   ATP [cytosol] + H2O [cytosol] + Hexanesulfonate [extracellular space] → ADP [cytosol] + H+ [cytosol] + Phosphate [cytosol] + Hexanesulfonate [cytosol]

32. Isethionate transport via ABC system
   ATP [cytosol] + H2O [cytosol] + Isethionate [extracellular space] → ADP [cytosol] + H+ [cytosol] + Phosphate [cytosol] + Isethionate [cytosol]

33. Lactose transport via ABC system (import)
   ATP [cytosol] + H2O [cytosol] + Lactose [extracellular space] → ADP [cytosol] + H+ [cytosol] + Lactose [cytosol] + Phosphate [cytosol]
   Genes: WP_036470176.1 and WP_036470179.1 and WP_036470180.1

34. L LACt3
   L-Lactate [cytosol] + H+ [extracellular space] → H+ [cytosol] + L-Lactate [extracellular space]
   Genes: WP_036466068.1

35. Laminoribiose transport via ABC-transporter
   ATP [cytosol] + H2O [cytosol] + Laminaribiose [extracellular space] → ADP [cytosol] + H+ [cytosol] + Phosphate [cytosol] + Laminaribiose [cytosol]

36. Maltose transport via ABC system, EC 3.6.3.19
   ATP [cytosol] + H2O [cytosol] + Maltose [extracellular space] → ADP [cytosol] + H+ [cytosol] + Maltose [cytosol] + Phosphate [cytosol]
   Genes: WP_036470821.1 and WP_036470823.1 and WP_084163644.1

37. MALTHPabc
   ATP [cytosol] + H2O [cytosol] + Maltoheptaose [extracellular space] → ADP [cytosol] + H+ [cytosol] + Maltoheptaose [cytosol] + Phosphate [cytosol]
   Genes: WP_036470821.1 and WP_036470823.1 and WP_084163644.1

38. Magnesium transport in/out via permease (no H+)
   Magnesium [extracellular space] → Magnesium [cytosol]
   Genes: WP_036470826.1 or WP_036472842.1

39. Manganese transport in via proton symport
   H+ [extracellular space] + Mn2+ [extracellular space] → H+ [cytosol] + Mn2+ [cytosol]
   Genes: WP_036465891.1 or WP_036471388.1

40. Nickel transport via ABC system, EC 3.6.3.24
   ATP [cytosol] + H2O [cytosol] + Nickel [extracellular space] → ADP [cytosol] + H+ [cytosol] + Nickel [cytosol] + Phosphate [cytosol]
   Genes: WP_036472284.1

41. Nitrate transport in via proton symport
   H+ [extracellular space] + Nitrate [extracellular space] → H+ [cytosol] + Nitrate [cytosol]

42. O-antigen unit (O5) translocase
   H+ [periplasm] + Undecaprenyl diphosphate galactose-rhamnose-mannose-abequose-acetyl [cytosol] → H+ [cytosol] + Undecaprenyl diphosphate galactose-rhamnose-mannose-abequose-acetyl [periplasm]

43. O-antigen unit (O5) translocase
   Undecaprenyl diphosphate galactose-rhamnose-mannose-abequose-acetyl [periplasm] → Undecaprenyl diphosphate galactose-rhamnose-mannose-abequose-acetyl [extracellular space]

44. Octadecanoate transport via proton symport
   H+ [extracellular space] + Octadecanoate (n-C18:0) [extracellular space] → H+ [cytosol] + Octadecanoate (n-C18:0) [cytosol]

45. Pdima translocase
   Phthiocerol dimycocerosate A (Mtb) [cytosol] → Phthiocerol dimycocerosate A (Mtb) [extracellular space]
   Genes: WP_036468602.1

46. Phosphate transport via ABC system, EC 3.6.3.27
   ATP [cytosol] + H2O [cytosol] + Phosphate [extracellular space] → ADP [cytosol] + H+ [cytosol] + 2 Phosphate [cytosol]
   Genes: WP_025738017.1

47. Ppdima translocase
   Phenol phthiocerol dimycocerosate (Mtb) [cytosol] → Phenol phthiocerol dimycocerosate (Mtb) [extracellular space]
   Genes: WP_036468602.1

48. L-proline transport via ABC system
   ATP [cytosol] + H2O [cytosol] + L-Proline [extracellular space] → ADP [cytosol] + H+ [cytosol] + Phosphate [cytosol] + L-Proline [cytosol]
   Genes: WP_036465358.1 and WP_036465360.1 and WP_036465362.1 and WP_036465364.1

49. D-ribose transport via ABC system, EC 3.6.3.17
   ATP [cytosol] + H2O [cytosol] + D-Ribose [extracellular space] → ADP [cytosol] + H+ [cytosol] + Phosphate [cytosol] + D-Ribose [cytosol]
   Genes: WP_036470821.1 and WP_036470823.1 and WP_084163644.1

50. L serine reversible transport via proton symport
   H+ [extracellular space] + L-Serine [extracellular space] ⇌ H+ [cytosol] + L-Serine [cytosol]
   Genes: WP_036469380.1

51. SKMt2
   H+ [extracellular space] + Shikimate [extracellular space] ⇌ H+ [cytosol] + Shikimate [cytosol]
   Genes: WP_036472848.1

52. Sulfur diffusion
   Sulfur [extracellular space] ⇌ Sulfur [cytosol]
   Genes: none (spontaneous)

53. Sulfoacetate transport via ABC system
   ATP [cytosol] + H2O [cytosol] + Sulfoacetate [extracellular space] → ADP [cytosol] + H+ [cytosol] + Phosphate [cytosol] + Sulfoacetate [cytosol]

54. Sulfate transport via ABC system, EC 3.6.3.25
   ATP [cytosol] + H2O [cytosol] + Sulfate [extracellular space] → ADP [cytosol] + H+ [cytosol] + Phosphate [cytosol] + Sulfate [cytosol]
   Genes: WP_036470321.1 and WP_036470323.1 and WP_036470324.1 and WP_051641369.1

55. Taurine transport via ABC system, EC 3.6.3.36
   ATP [cytosol] + H2O [cytosol] + Taurine [extracellular space] → ADP [cytosol] + H+ [cytosol] + Phosphate [cytosol] + Taurine [cytosol]
   Genes: WP_036468545.1 and WP_036468546.1 and WP_036470505.1

56. Trehalose  transport via ABC system
   ATP [cytosol] + H2O [cytosol] + Trehalose [extracellular space] → ADP [cytosol] + H+ [cytosol] + Phosphate [cytosol] + Trehalose [cytosol]
   Genes: WP_036470821.1 and WP_036470823.1 and WP_084163644.1

57. Thiosulfate transport via ABC system, EC 3.6.3.25
   ATP [cytosol] + H2O [cytosol] + Thiosulfate [extracellular space] → ADP [cytosol] + H+ [cytosol] + Phosphate [cytosol] + Thiosulfate [cytosol]
   Genes: WP_036470321.1 and WP_036470323.1 and WP_036470324.1 and WP_051641369.1

58. Xylotriose ABC transport
   ATP [cytosol] + H2O [cytosol] + Xylotriose [extracellular space] → ADP [cytosol] + H+ [cytosol] + Phosphate [cytosol] + Xylotriose [cytosol]

59. D-xylose transport via ABC system
   ATP [cytosol] + H2O [cytosol] + D-Xylose [extracellular space] → ADP [cytosol] + H+ [cytosol] + Phosphate [cytosol] + D-Xylose [cytosol]
   Genes: WP_036470821.1 and WP_036470823.1 and WP_084163644.1

60. Xylobiose ABC transport
   ATP [cytosol] + H2O [cytosol] + Xylobiose [extracellular space] → ADP [cytosol] + H+ [cytosol] + Phosphate [cytosol] + Xylobiose [cytosol]

61. D-xylose transport in via proton symport
   H+ [extracellular space] + D-Xylose [extracellular space] → H+ [cytosol] + D-Xylose [cytosol]
   Genes: WP_036472275.1

62. Citrate transport in via Zn complex
   Citrate [extracellular space] + H+ [extracellular space] + Zinc [extracellular space] → Citrate [cytosol] + H+ [cytosol] + Zinc [cytosol]

63. Zinc transport out via antiport
   Zinc [cytosol] + H+ [extracellular space] + Potassium [extracellular space] → H+ [cytosol] + Potassium [cytosol] + Zinc [extracellular space]
   Genes: WP_036466364.1

64. NAKtr
   Potassium [cytosol] + Sodium [extracellular space] → Sodium [cytosol] + Potassium [extracellular space]
   Genes: WP_036467281.1

65. Potassium ABC transporter, EC 3.6.3.12
   ATP [cytosol] + H2O [cytosol] + Potassium [extracellular space] → ADP [cytosol] + H+ [cytosol] + Potassium [cytosol] + Phosphate [cytosol]
   Genes: WP_036471235.1 and WP_036471237.1 and WP_036471238.1

66. Cobalt transport via ABC system
   ATP [cytosol] + H2O [cytosol] + Co2+ [extracellular space] → ADP [cytosol] + Co2+ [cytosol] + H+ [cytosol] + Phosphate [cytosol]
   Genes: WP_036472728.1 and WP_084163638.1

67. Cobalt (Co+2) transport via diffusion (extracellular to cytoplasm)
   Co2+ [cytosol] ⇌ Co2+ [extracellular space]
   Genes: WP_036472842.1

68. Copper transport via ABC system, EC 3.6.3.4
   ATP [cytosol] + H2O [cytosol] + Cu2+ [extracellular space] → ADP [cytosol] + Cu2+ [cytosol] + H+ [cytosol] + Phosphate [cytosol]
   Genes: WP_036465788.1

69. Copper export via ATPase, EC 3.6.3.4
   ATP [cytosol] + Cu2+ [cytosol] + H2O [cytosol] → ADP [cytosol] + H+ [cytosol] + Phosphate [cytosol] + Cu2+ [extracellular space]
   Genes: WP_036465788.1

Genes: WP_036472275.1, WP_036469749.1, WP_036472087.1, WP_036465689.1, WP_036472393.1, WP_036465358.1, WP_036465360.1, WP_036465362.1, WP_036465364.1, WP_036472728.1, WP_084163638.1, WP_036472842.1, WP_036465788.1, WP_036469380.1, WP_036467997.1, WP_036470641.1, WP_036470642.1, WP_036469539.1, WP_036472581.1, WP_051641314.1, WP_036467083.1, WP_036470821.1, WP_036470823.1, WP_084163644.1, WP_036471235.1, WP_036471237.1, WP_036471238.1, WP_036470176.1, WP_036470179.1, WP_036470180.1, WP_036466068.1, WP_036470826.1, WP_036465891.1, WP_036471388.1, WP_036467281.1, WP_036472284.1, WP_036468602.1, WP_025738017.1, WP_036472848.1, WP_036470321.1, WP_036470323.1, WP_036470324.1, WP_051641369.1, WP_036468545.1, WP_036468546.1, WP_036470505.1, WP_036466364.1